Coenzyme A biosynthesis in Saccharolobus solfataricus P2

Class: Cofactor biosynthesis. Proteins placed by automatic annotation (unreviewed entries).

Sub-pathway: CoA from (R)-pantothenate
Step 3 of 5: phosphopantothenoylcysteine decarboxylase (EC 4.1.1.36); phosphopantothenate--cysteine ligase (CTP) (EC 6.3.2.5). Genes: dfp (SSO0210, Q980S0)
  N-[(R)-4-phosphopantothenoyl]-L-cysteine + H(+) = (R)-4'-phosphopantetheine + CO2 [RHEA:16793]
  (R)-4'-phosphopantothenate + L-cysteine + CTP = N-[(R)-4-phosphopantothenoyl]-L-cysteine + CMP + diphosphate + H(+) [RHEA:19397]

Not placed at a step:
Member: 4-phosphopantoate--beta-alanine ligase (EC 6.3.2.36). Genes: SSO2399 (Q97W45)
  (R)-4-phosphopantoate + beta-alanine + ATP = (R)-4'-phosphopantothenate + AMP + diphosphate + H(+) [RHEA:27930]
Member: pantoate kinase (EC 2.7.1.169). Genes: SSO2397 (Q97W46)
  (R)-pantoate + ATP = (R)-4-phosphopantoate + ADP + H(+) [RHEA:28246]
